Taurine and hypotaurine metabolism - Staphylococcus felis
KEGG pathway sfq00430
Organism: Staphylococcus felis (Prokaryotes > Bacteria > Bacilli > Staphylococcus)
Genes are placed on KEGG's reference pathway by orthology. The organism may not use every step.
Only part of this genome's gene assignments is listed here.
Class: Metabolism > Metabolism of other amino acids

Phosphate acetyltransferase-acetate kinase pathway, acetyl-CoA => acetate (module M00579, complete in this genome)
1. Acetyl-CoA <=> Acetyl phosphate. Acetyl-CoA + Orthophosphate <=> CoA + Acetyl phosphate (R00230, EC 2.3.1.8). Catalysed by phosphate acetyltransferase: pta (C7J90_01730).
2. Acetyl phosphate <=> Acetate. ATP + Acetate <=> ADP + Acetyl phosphate (R00315, EC 2.7.2.1). Catalysed by acetate kinase: C7J90_10090.

Further reactions
* L-Glutamate => 2-Oxoglutarate. L-Glutamate + NAD+ + H2O <=> 2-Oxoglutarate + Ammonia + NADH + H+ (R00243, EC 1.4.1.2). Catalysed by glutamate dehydrogenase: C7J90_06555.
* L-Alanine <=> Pyruvate. L-Alanine + NAD+ + H2O <=> Pyruvate + Ammonia + NADH + H+ (R00396, EC 1.4.1.1). Catalysed by alanine dehydrogenase: ald (C7J90_10080).

Modules complete in this genome
* Phosphate acetyltransferase-acetate kinase pathway, acetyl-CoA => acetate (M00579)
